Organism: Cyanidioschyzon merolae
Source: MapMan bin assignment (Mercator4 X4, Ensembl Plants 39)

Genes assigned to this bin (2):
- CYME_CMO204C (similar to retinoblastoma binding protein 2)
- CYME_CMT461C (probable retinoblastoma-binding protein 2)

MapMan bin: RNA biosynthesis > transcriptional activation > JUMONJI transcription factor
Identifier: 15.7.30
Parent bin: RNA biosynthesis > transcriptional activation
